One subsystem of AGORA2 Spiroplasma culicicola AES 1, a genome-scale metabolic model of Spiroplasma culicicola AES 1, version 2.01: 9 reactions and 4 genes.

reaction | equation | compartment | EC | gene rule | PMID
dihydrofolate synthase | ATP + Dihydropteroate + L-glutamate => ADP + 7,8-Dihydrofolate + proton + hydrogenphosphate | cytosol | 6.3.2.12 | SCULI_RS00380 and SCULI_RS00380 | -
dihydrofolate reductase | 7,8-Dihydrofolate + Nicotinamide adenine dinucleotide phosphate <=> Folate + Nicotinamide adenine dinucleotide phosphate - reduced | cytosol | 1.5.1.3 | SCULI_RS03865 | -
Dihydrofolate Reductase | 7,8-Dihydrofolate + proton + Nicotinamide adenine dinucleotide phosphate - reduced <=> Nicotinamide adenine dinucleotide phosphate + 5,6,7,8-Tetrahydrofolate | cytosol | 1.5.1.3 | SCULI_RS03865 | -
TetrahydrofolateL-glutamate gamma-ligase (ADP-forming) | ATP + L-glutamate + 5,6,7,8-Tetrahydrofolate => ADP + proton + hydrogenphosphate + Tetrahydrofolyl-[Glu](2) | cytosol | 6.3.2.17 | SCULI_RS00380 and SCULI_RS00380 | -
Formate-Tetrahydrofolate Ligase | ATP + Formate + 5,6,7,8-Tetrahydrofolate => 10-Formyltetrahydrofolate + ADP + hydrogenphosphate | cytosol | 6.3.2.17 | SCULI_RS01005 | -
Folylpolyglutamate Synthetase (10Fthf) | 10-Formyltetrahydrofolate + ATP + 4 L-glutamate => 10-formyltetrahydrofolate-[Glu](5) + ADP + 3 Water + proton + hydrogenphosphate | cytosol | 6.3.2.17 | SCULI_RS00380 and SCULI_RS00380 | -
Methenyltetrahydrofolate Cyclohydrolase | Water + 5,10-Methenyltetrahydrofolate <=> 10-Formyltetrahydrofolate + proton | cytosol | 3.5.4.9 | SCULI_RS01005 or (SCULI_RS01000 and SCULI_RS01000) | -
methylenetetrahydrofolate reductase NADPH2 | 5-Methyltetrahydrofolate + Nicotinamide adenine dinucleotide phosphate <=> 2 proton + 5,10-Methylenetetrahydrofolate + Nicotinamide adenine dinucleotide phosphate - reduced | cytosol | 1.5.1.20 | - | -
Methylenetetrahydrofolate Dehydrogenase (NADP) | 5,10-Methylenetetrahydrofolate + Nicotinamide adenine dinucleotide phosphate <=> 5,10-Methenyltetrahydrofolate + Nicotinamide adenine dinucleotide phosphate - reduced | cytosol | 1.5.1.5 | SCULI_RS01000 and SCULI_RS01000 | -

Genes: SCULI_RS03865, SCULI_RS00380, SCULI_RS01005, SCULI_RS01000

Subsystem: Folate metabolism